Ectoine biosynthesis in Streptomyces kanamyceticus

Class: Amine and polyamine biosynthesis. Proteins placed by automatic annotation (unreviewed entries).

Sub-pathway: L-ectoine from L-aspartate 4-semialdehyde
Step 1 of 3: diaminobutyrate--2-oxoglutarate transaminase (EC 2.6.1.76). Genes: ectB (CP970_33770, A0A5J6GLA6)
  L-2,4-diaminobutanoate + 2-oxoglutarate = L-aspartate 4-semialdehyde + L-glutamate [RHEA:11160]
Step 2 of 3: diaminobutyrate acetyltransferase (EC 2.3.1.178). Genes: ectA (CP970_33775, A0A5J6GJG5)
  L-2,4-diaminobutanoate + acetyl-CoA = (2S)-4-acetamido-2-aminobutanoate + CoA + H(+) [RHEA:16901]
Step 3 of 3: ectoine synthase (EC 4.2.1.108). Genes: ectC (CP970_33765, A0A5J6GM86)
  (2S)-4-acetamido-2-aminobutanoate = L-ectoine + H2O [RHEA:17281]
